chlorophyll a degradation II

Organism: Zea mays Il14H
Source: MaizeGDB_E2P2_Il14H E2P2 pathway table (computationally predicted pathway/genome database)

Identifier: PWY-6927
Pathway class: Chlorophyll a Degradation
Linked pathways: chlorophyll a -> chlorophyll cycle
Evidence in the reference record: computational

Summary (from the reference record of this pathway):
General Background Chlorophyll degradation, corresponding to the loss of green color, is an integral part of leaf senescence and fruit ripening [PMID 16113212, 15012204, 10767575, 12675736]. Chlorophyll degradation may follow one of two routes, likely depending on the physiogical context in which it occurs. This pathway, chlorophyll a degradation II, begins in the chloroplast and may be the primary route for chlorophyll degradation in senescing leaves in Arabidopsis thaliana col and other species, such as broccoli (Brassica oleracea) [PMID 19304936, 20727617]. Meanwhile, the chlorophyll a degradation I pathway may be cytosolic and may operate during fruit senescence and in response to pathogens and wounding [PMID 15598807, 18633118]. Both of these pathways appear to lead to the production of a colourless, blue-fluorescing intermediate (primary fluorescent chlorophyll catabolite or pFCC) via the formation of a red chlorophyll catabolite (RCC). Following export of pFCC from the chloroplast, the final steps of chlorophyll catabolism are species-specific and involve a diversity of modifications of pFCC before the catabolites are finally stored in the vacuole in the form of a nonfluorescent chlorophyll catabolite, or NCCs [PMID 15012204, 16448336]. NCCs share a common tetrapyrrolic skeleton with an oxygenolytically opened porphyrin macrocycle, with peripheral, species-specific modification at several side chains within different NCCs. The final conversion of modified FCCs to NCCs is a non-enzymatic reaction catalyzed by the acidic vacuolar pH. About This Pathway In this route of chlorophyll degradation, the magnesium is removed from chlorophyll a prior to the dephytylation step. The first enzyme in this pathway has not been discovered to date, but the pheophyinase (PPH) enzyme catalyzing the second reaction in Arabidopsis thaliana col has been identified and characterized [PMID 19304936]. Evidence for this alternative route was collected after it was observed that the two chlorophyllases that catalyze the first step of the chlorophyll a degradation I variant pathway are not required for chlorophyll breakdown during leaf senescence in Arabidopsis thaliana col [PMID 17996203]. It was also noted that PPH transcript levels are upregulated in senescing Arabidopsis leaves [PMID 19304936]. The next two steps, which are shared by both variant pathways, are decisive in the loss of green colour. The ring-opening of, and production of the first identifiable colourless product pFCC from pheophorbide a requires two proteins from gerontoplasts membranes and stroma. Opening of the ring through oxygenolysis of pheophorbide a is catalyzed by the membrane-localized, nonheme iron-containing monooxygenase, pheophorbide a oxygenase (PaO) which yields red bilin RCC. This compound is channeled to RCCR which further reduces it to form pFCC. Both enzymes use reduced ferredoxin as immediate electron donor [PMID 15012204].

Steps:
1. chlorophyll a + 3 H+ => pheophytin a + Mg2+ (EC 4.99.1.10; RXN-8378)
   no enzyme is linked to this step in the database
2. pheophytin a + H2O => pheophorbide a + phytol + 2 H+ (EC 3.1.1.14; RXN-8357)
   enzyme: chlorophyllase, encoded by Zm00028ab039880, Zm00028ab048560, Zm00028ab315610
3. pheophorbide a + dioxygen + 2 reduced ferredoxin [iron-sulfur] cluster + 2 H+ => epoxypheophorbide a + H2O + 2 oxidized ferredoxin [iron-sulfur] cluster (RXN-17252)
   no enzyme is linked to this step in the database
4. epoxypheophorbide a + H2O => red chlorophyll catabolite (RXN-17253; spontaneous)
5. red chlorophyll catabolite + 2 reduced ferredoxin [iron-sulfur] cluster + 2 H+ => primary fluorescent chlorophyll catabolite + 2 oxidized ferredoxin [iron-sulfur] cluster (EC 1.3.7.12; RXN-7741)
   enzyme: red chlorophyll catabolite reductase, encoded by Zm00028ab028370

Genes (4): Zm00028ab039880, Zm00028ab048560, Zm00028ab315610, Zm00028ab028370
